L-phenylalanine degradation in Colletotrichum graminicola M1.001

Class: Amino-acid degradation. Proteins placed by automatic annotation (unreviewed entries).

Sub-pathway: acetoacetate and fumarate from L-phenylalanine
Step 6 of 6: fumarylacetoacetase (EC 3.7.1.2). Genes: GLRG_01834 (E3Q9G0), GLRG_03285 (E3QBA3)
  4-fumarylacetoacetate + H2O = acetoacetate + fumarate + H(+) [RHEA:10244]

Not placed at a step:
Other members. Genes: GLRG_02887 (E3QA55), GLRG_07320 (E3QMT8), GLRG_07717 (E3QNG0), GLRG_09820 (E3QUY8)
